GDP-alpha-D-mannose biosynthesis in Mesembrinibis cayennensis

Class: Nucleotide-sugar biosynthesis. Proteins placed by automatic annotation (unreviewed entries).

Sub-pathway: alpha-D-mannose 1-phosphate from D-fructose 6-phosphate
Step 1 of 2: mannose-6-phosphate isomerase (EC 5.3.1.8). Genes: Mpi (MESCAY_R13737, A0A7L0PLS0)
  D-mannose 6-phosphate = D-fructose 6-phosphate [RHEA:12356]
Step 2 of 2: phosphomannomutase (EC 5.4.2.8). Genes: Pmm1 (MESCAY_R10593, A0A7L0PEZ6), Pmm2 (MESCAY_R14424, A0A7L0PYP9)
  alpha-D-mannose 1-phosphate = D-mannose 6-phosphate [RHEA:11140]
